Cationic antimicrobial peptide (CAMP) resistance - Tunicatimonas pelagia
KEGG pathway tpel01503
Organism: Tunicatimonas pelagia (Prokaryotes > Bacteria > Bacteroidota > Tunicatimonas)
Projected from a reference pathway through KEGG orthologs, so not all of it need apply to this organism.
Class: Human Diseases > Drug resistance: antimicrobial

Interactions and regulation (reference wiring, genes placed by orthology)
  P0M28_00155 [acrA] group (P0M28_00155 [acrA], P0M28_09030 [acrA], P0M28_14605 [acrA], P0M28_26555 [acrA], P0M28_30220 [acrA]) binds P0M28_00150 [acrB] group (P0M28_00150 [acrB], P0M28_09025 [acrB], P0M28_14600 [acrB], P0M28_26560 [acrB], P0M28_30210 [acrB]).
  The complex of P0M28_00155 [acrA] group + P0M28_00150 [acrB] group binds P0M28_00025 [tolC] group (P0M28_00025 [tolC], P0M28_00160 [tolC], P0M28_09020 [tolC], P0M28_11775 [tolC], P0M28_12005 [tolC], P0M28_13755 [tolC], P0M28_14925 [tolC], P0M28_26530 [tolC], P0M28_26550 [tolC], P0M28_27680 [tolC]).
  lpxA activates KDO2-lipid A.

Genes
  P0M28_11395: N-acetylmuramoyl-L-alanine amidase [K01448; EC 3.5.1.28]
  P0M28_25410: peptidylprolyl isomerase [K03767; EC 5.2.1.8]
  P0M28_00155: efflux RND transporter periplasmic adaptor subunit [K03585]
  P0M28_09030: efflux RND transporter periplasmic adaptor subunit [K03585]
  P0M28_14605: efflux RND transporter periplasmic adaptor subunit [K03585]
  P0M28_26555: efflux RND transporter periplasmic adaptor subunit [K03585]
  P0M28_30220: efflux RND transporter periplasmic adaptor subunit [K03585]
  P0M28_00150: efflux RND transporter permease subunit [K18138]
  P0M28_09025: efflux RND transporter permease subunit [K18138]
  P0M28_14600: efflux RND transporter permease subunit [K18138]
  P0M28_26560: efflux RND transporter permease subunit [K18138]
  P0M28_30210: efflux RND transporter permease subunit [K18138]
  P0M28_00025: TolC family protein [K12340]
  P0M28_00160: TolC family protein [K12340]
  P0M28_09020: TolC family protein [K12340]
  P0M28_11775: TolC family protein [K12340]
  P0M28_12005: TolC family protein [K12340]
  P0M28_13755: TolC family protein [K12340]
  P0M28_14925: TolC family protein [K12340]
  P0M28_26530: TolC family protein [K12340]
  P0M28_26550: TolC family protein [K12340]
  P0M28_27680: TolC family protein [K12340]
  lpxA (P0M28_21015): acyl-ACP--UDP-N-acetylglucosamine O-acyltransferase [K00677; EC 2.3.1.129]
